Histidine metabolism in Nevskia soli DSM 19509
Subsystem of EMBL GEMs Nevskia soli DSM 19509, a genome-scale metabolic model of Nevskia soli DSM 19509. It holds 14 reactions and 17 genes.
The model file names no subsystems; reactions are grouped by the subsystem or pathway that their identifiers have in BiGG, VMH, KEGG or MetaCyc, so a group may be only a fragment of its pathway.

- H2O + L-Histidinol phosphate → L-Histidinol + Phosphate in the cytosol. Histidinol-phosphatase (EC 3.1.3.15), encoded by WP_029921323.1 or WP_029922551.1.
- H2O + L-Histidinol + 2 NAD+ → 3 H+ + L-Histidine + 2 NADH in the cytosol. Histidinol dehydrogenase (EC 1.1.1.23), encoded by WP_029922789.1.
- L-Histidine → Ammonium + Urocanate in the cytosol. Histidase r (EC 4.3.1.3), encoded by WP_029921181.1.
- H2O + Urocanate → 4-Imidazolone-5-propanoate in the cytosol. Urocanase (EC 4.2.1.49), encoded by WP_084183093.1.
- H2O + 4-Imidazolone-5-propanoate → H+ + N-Formimidoyl-L-glutamate in the cytosol. Imidazolonepropionase (EC 3.5.2.7), encoded by WP_051748981.1.
- 2 H+ + H2O + N-Formimidoyl-L-glutamate → Ammonia + N-Formyl-L-glutamate in the cytosol. FORGLUIH (EC 3.5.3.13), encoded by WP_029921180.1.
- H2O + N-Formyl-L-glutamate → Formate + L-Glutamate + 2 H+ in the cytosol. N-Formyl-L-glutamate amidohydrolase (EC 3.5.1.68), encoded by WP_029921178.1.
- ATP + Alpha-D-Ribose 5-phosphate ⇌ AMP + H+ + 5-Phospho-alpha-D-ribose 1-diphosphate in the cytosol. Phosphoribosylpyrophosphate synthetase (EC 2.7.6.1), encoded by WP_029919649.1 or WP_029921123.1.
- ATP + 5-Phospho-alpha-D-ribose 1-diphosphate → Diphosphate + 1-(5-Phosphoribosyl)-ATP in the cytosol. ATP phosphoribosyltransferase (EC 2.4.2.17), encoded by WP_051749304.1.
- H2O + 1-(5-Phosphoribosyl)-ATP → H+ + Diphosphate + 1-(5-Phosphoribosyl)-AMP in the cytosol. Phosphoribosyl-ATP pyrophosphatase (EC 3.6.1.31), encoded by WP_029919738.1 or WP_029920407.1.
- H2O + 1-(5-Phosphoribosyl)-AMP → 1-(5-Phosphoribosyl)-5-[(5-phosphoribosylamino)methylideneamino]imidazole-4-carboxamide in the cytosol. Phosphoribosyl-AMP cyclohydrolase (EC 3.5.4.19), encoded by WP_029920407.1.
- 1-(5-Phosphoribosyl)-5-[(5-phosphoribosylamino)methylideneamino]imidazole-4-carboxamide ⇌ 5-[(5-phospho-1-deoxyribulos-1-ylamino)methylideneamino]-1-(5-phosphoribosyl)imidazole-4-carboxamide in the cytosol. 1-(5-phosphoribosyl)-5-[(5-phosphoribosylamino)methylideneamino)imidazole-4-carboxamide isomerase (EC 5.3.1.16), encoded by WP_029919736.1.
- L-Glutamine + 5-[(5-phospho-1-deoxyribulos-1-ylamino)methylideneamino]-1-(5-phosphoribosyl)imidazole-4-carboxamide → 5-Amino-1-(5-Phospho-D-ribosyl)imidazole-4-carboxamide + D-erythro-1-(Imidazol-4-yl)glycerol 3-phosphate + L-Glutamate + H+ in the cytosol. Imidazole-glycerol-3-phosphate synthase (EC 4.1.3.-), encoded by WP_029919735.1 and WP_029919737.1.
- D-erythro-1-(Imidazol-4-yl)glycerol 3-phosphate → H2O + 3-(Imidazol-4-yl)-2-oxopropyl phosphate in the cytosol. Imidazoleglycerol-phosphate dehydratase (EC 4.2.1.19), encoded by WP_029919734.1.

Genes: WP_051749304.1, WP_029921180.1, WP_029921181.1, WP_029922789.1, WP_029921323.1, WP_029922551.1, WP_029919735.1, WP_029919737.1, WP_029919734.1, WP_051748981.1, WP_029921178.1, WP_029920407.1, WP_029919738.1, WP_029919736.1, WP_029919649.1, WP_029921123.1, WP_084183093.1